Pathway: Aminoacyl-tRNA biosynthesis - Malus domestica (apple)
KEGG pathway mdm00970
Organism: Malus domestica (apple) (Eukaryotes > Plants > Eudicots > Rose family)
Derived from the reference map by orthology, which does not show that the pathway is active here.
Class: Genetic Information Processing > Translation

Reactions:
* L-Tyrosine => L-Tyrosyl-tRNA(Tyr). ATP + L-Tyrosine + tRNA(Tyr) <=> AMP + Diphosphate + L-Tyrosyl-tRNA(Tyr) (R02918, EC 6.1.1.1). Catalysed by tyrosyl-tRNA synthetase: 103402523, 103411042, 103443586, 114825641.
* L-Alanine => L-Alanyl-tRNA. ATP + L-Alanine + tRNA(Ala) <=> AMP + Diphosphate + L-Alanyl-tRNA (R03038, EC 6.1.1.7). Catalysed by alanyl-tRNA synthetase: 103403408, 103430605, 103443846, 103454649.
* L-Arginine => L-Arginyl-tRNA(Arg). ATP + L-Arginine + tRNA(Arg) <=> AMP + Diphosphate + L-Arginyl-tRNA(Arg) (R03646, EC 6.1.1.19). Catalysed by arginyl-tRNA synthetase: 103415853, 103449842.
* L-Asparagine => L-Asparaginyl-tRNA(Asn). ATP + L-Asparagine + tRNA(Asn) <=> AMP + Diphosphate + L-Asparaginyl-tRNA(Asn) (R03648, EC 6.1.1.22). Catalysed by asparaginyl-tRNA synthetase: 103413355, 103432081, 103435903, 103437082, 103445349.
* L-Asparaginyl-tRNA(Asn) => L-Aspartyl-tRNA(Asn). L-Asparaginyl-tRNA(Asn) + L-Glutamate + Orthophosphate + ADP <=> L-Aspartyl-tRNA(Asn) + L-Glutamine + ATP + H2O (R04212, EC 6.3.5.6). Catalysed by aspartyl-tRNA(Asn)/glutamyl-tRNA(Gln) amidotransferase subunit A: 103405203, 103443223; aspartyl-tRNA(Asn)/glutamyl-tRNA(Gln) amidotransferase subunit B: 103403606; aspartyl-tRNA(Asn)/glutamyl-tRNA(Gln) amidotransferase subunit C: 114826512.
* L-Cysteine => L-Cysteinyl-tRNA(Cys). ATP + L-Cysteine + tRNA(Cys) <=> AMP + Diphosphate + L-Cysteinyl-tRNA(Cys) (R03650, EC 6.1.1.16). Catalysed by cysteinyl-tRNA synthetase: 103402676, 103451633, 103456226.
* L-Glutamine => Glutaminyl-tRNA. ATP + L-Glutamine + tRNA(Gln) <=> AMP + Diphosphate + Glutaminyl-tRNA (R03652, EC 6.1.1.18). Catalysed by glutaminyl-tRNA synthetase: 103402683, 103451635.
* Glutaminyl-tRNA => L-Glutamyl-tRNA(Gln). Glutaminyl-tRNA + L-Glutamate + Orthophosphate + ADP <=> L-Glutamyl-tRNA(Gln) + L-Glutamine + ATP + H2O (R03905, EC 6.3.5.7). Catalysed by aspartyl-tRNA(Asn)/glutamyl-tRNA(Gln) amidotransferase subunit A: 103405203, 103443223; aspartyl-tRNA(Asn)/glutamyl-tRNA(Gln) amidotransferase subunit B: 103403606; aspartyl-tRNA(Asn)/glutamyl-tRNA(Gln) amidotransferase subunit C: 114826512.
* Glycine => Glycyl-tRNA(Gly). ATP + Glycine + tRNA(Gly) <=> AMP + Diphosphate + Glycyl-tRNA(Gly) (R03654, EC 6.1.1.14). Catalysed by glycyl-tRNA synthetase: 103414514, 103433164, 103452647; glycyl-tRNA synthetase: 103439010.
* L-Histidine => L-Histidyl-tRNA(His). ATP + L-Histidine + tRNA(His) <=> AMP + Diphosphate + L-Histidyl-tRNA(His) (R03655, EC 6.1.1.21). Catalysed by histidyl-tRNA synthetase: 103419874, 103425220, 103444500, 103450011.
* L-Isoleucine => L-Isoleucyl-tRNA(Ile). ATP + L-Isoleucine + tRNA(Ile) <=> AMP + Diphosphate + L-Isoleucyl-tRNA(Ile) (R03656, EC 6.1.1.5). Catalysed by isoleucyl-tRNA synthetase: 103403761, 103435434, 103442410, 103452907.
* L-Leucine => L-Leucyl-tRNA. ATP + L-Leucine + tRNA(Leu) <=> AMP + Diphosphate + L-Leucyl-tRNA (R03657, EC 6.1.1.4). Catalysed by leucyl-tRNA synthetase: 103428967, 103441973, 103446741.
* L-Lysine => L-Lysyl-tRNA. ATP + L-Lysine + tRNA(Lys) <=> AMP + Diphosphate + L-Lysyl-tRNA (R03658, EC 6.1.1.6). Catalysed by lysyl-tRNA synthetase, class II: 103414768, 103430875, 103446975, 103453842.
* L-Methionine => L-Methionyl-tRNA. ATP + L-Methionine + tRNA(Met) <=> AMP + Diphosphate + L-Methionyl-tRNA (R03659, EC 6.1.1.10). Catalysed by methionyl-tRNA synthetase: 103434271, 103434915, 103435850, 103443445.
* L-Methionyl-tRNA + 10-Formyltetrahydrofolate <=> Tetrahydrofolate + N-Formylmethionyl-tRNA (R03940, EC 2.1.2.9). Catalysed by methionyl-tRNA formyltransferase: 103444169.
* L-Phenylalanine => L-Phenylalanyl-tRNA(Phe). ATP + L-Phenylalanine + tRNA(Phe) <=> AMP + Diphosphate + L-Phenylalanyl-tRNA(Phe) (R03660, EC 6.1.1.20). Catalysed by phenylalanyl-tRNA synthetase alpha chain: 103409015, 103418649, 103440406, 103446008; phenylalanyl-tRNA synthetase beta chain: 103437944, 114821027.
* L-Proline => L-Prolyl-tRNA(Pro). ATP + L-Proline + tRNA(Pro) <=> AMP + Diphosphate + L-Prolyl-tRNA(Pro) (R03661, EC 6.1.1.15). Catalysed by prolyl-tRNA synthetase: 103439804, 103441520, 103452676, 139195267, 139197005.
* L-Serine => L-Seryl-tRNA(Ser). ATP + L-Serine + tRNA(Ser) <=> AMP + Diphosphate + L-Seryl-tRNA(Ser) (R03662, EC 6.1.1.11). Catalysed by seryl-tRNA synthetase: 103413279, 103433959, 103436354, 103450948.
* L-Threonine => L-Threonyl-tRNA(Thr). ATP + L-Threonine + tRNA(Thr) <=> AMP + Diphosphate + L-Threonyl-tRNA(Thr) (R03663, EC 6.1.1.3). Catalysed by threonyl-tRNA synthetase: 103402989, 103440526, 103442966, 103451944.
* L-Tryptophan => L-Tryptophanyl-tRNA(Trp). ATP + L-Tryptophan + tRNA(Trp) <=> AMP + Diphosphate + L-Tryptophanyl-tRNA(Trp) (R03664, EC 6.1.1.2). Catalysed by tryptophanyl-tRNA synthetase: 103431315, 103434233, 103451118.
* L-Valine => L-Valyl-tRNA(Val). ATP + L-Valine + tRNA(Val) <=> AMP + Diphosphate + L-Valyl-tRNA(Val) (R03665, EC 6.1.1.9). Catalysed by valyl-tRNA synthetase: 103402408, 103405984, 103439706, VS (103440196), 103444347.
* L-Aspartate => L-Aspartyl-tRNA(Asp). tRNA(Asp) + L-Aspartate + ATP <=> L-Aspartyl-tRNA(Asp) + Diphosphate + AMP (R05577, EC 6.1.1.12). Catalysed by aspartyl-tRNA synthetase: 114827609; aspartyl-tRNA synthetase: 103410828, 103415490.
* L-Glutamate => L-Glutamyl-tRNA(Glu). tRNA(Glu) + L-Glutamate + ATP <=> L-Glutamyl-tRNA(Glu) + Diphosphate + AMP (R05578, EC 6.1.1.17). Catalysed by glutamyl-tRNA synthetase: 103427663, 103444548, 114819971, 114824734.
* L-Serine => L-Seryl-tRNA(Sec). ATP + L-Serine + tRNA(Sec) <=> AMP + Diphosphate + L-Seryl-tRNA(Sec) (R08218, EC 6.1.1.11). Catalysed by seryl-tRNA synthetase: 103413279, 103433959, 103436354, 103450948.

Other genes on the map:
* TRNAR-UCG (108169671): tRNA-Arg [K14219]
* TRNAR-CCU (108174968): tRNA-Arg [K14219]
* TRNAN-GUU (108169391): tRNA Asn [K14220]
* TRNAN-GUU (108169939): tRNA Asn [K14220]
* TRNAN-GUU (108169952): tRNA Asn [K14220]
* TRNAN-GUU (108169999): tRNA Asn [K14220]
* TRNAN-GUU (108170231): tRNA Asn [K14220]
* TRNAN-GUU (108170983): tRNA Asn [K14220]
* TRNAN-GUU (108170994): tRNA Asn [K14220]
* TRNAN-GUU (108171267): tRNA Asn [K14220]
* TRNAN-GUU (108171472): tRNA Asn [K14220]
* TRNAN-GUU (108171703): tRNA Asn [K14220]
* TRNAN-GUU (108172269): tRNA Asn [K14220]
* TRNAN-GUU (108172520): tRNA Asn [K14220]
* TRNAN-GUU (108172700): tRNA Asn [K14220]
* TRNAN-GUU (108173283): tRNA Asn [K14220]
* TRNAN-GUU (108173782): tRNA Asn [K14220]
* TRNAN-GUU (108174207): tRNA Asn [K14220]
* TRNAN-GUU (108174967): tRNA Asn [K14220]
* TRNAN-AUU (108175181): tRNA Asn [K14220]
* tRNA-Asn (GUU) (13630237): tRNA Asn [K14220]
* TRNAN-GUU (139193930): tRNA Asn [K14220]
* trnN-GUU (71430885): tRNA Asn [K14220]
* trnN-GUU (71430900): tRNA Asn [K14220]
* TRNAD-GUC (108169779): tRNA Asp [K14221]
* TRNAD-GUC (108169941): tRNA Asp [K14221]
* TRNAD-GUC (108169949): tRNA Asp [K14221]
* TRNAD-GUC (108169959): tRNA Asp [K14221]
* TRNAD-GUC (108171113): tRNA Asp [K14221]
* TRNAD-GUC (108171551): tRNA Asp [K14221]
* TRNAD-GUC (108172554): tRNA Asp [K14221]
* TRNAD-GUC (108172570): tRNA Asp [K14221]
* TRNAD-GUC (108172824): tRNA Asp [K14221]
* TRNAD-GUC (108172960): tRNA Asp [K14221]
* TRNAD-GUC (108173138): tRNA Asp [K14221]
* TRNAD-GUC (108173641): tRNA Asp [K14221]
* TRNAD-GUC (108173971): tRNA Asp [K14221]
* TRNAD-GUC (108174186): tRNA Asp [K14221]
* TRNAD-GUC (108174332): tRNA Asp [K14221]
* TRNAD-GUC (108174457): tRNA Asp [K14221]
* TRNAD-GUC (108174701): tRNA Asp [K14221]
* TRNAD-GUC (108174708): tRNA Asp [K14221]
* TRNAD-GUC (108175161): tRNA Asp [K14221]
* TRNAD-GUC (114821272): tRNA Asp [K14221]
* TRNAD-GUC (114822858): tRNA Asp [K14221]
* TRNAD-GUC (114823187): tRNA Asp [K14221]
* TRNAD-GUC (114826716): tRNA Asp [K14221]
* TRNAD-GUC (114827232): tRNA Asp [K14221]
* TRNAD-GUC (114827234): tRNA Asp [K14221]
* tRNA-Asp (GUC) (13630201): tRNA Asp [K14221]
* TRNAD-GUC (139189740): tRNA Asp [K14221]
* TRNAD-GUC (139189742): tRNA Asp [K14221]
* TRNAD-GUC (139192632): tRNA Asp [K14221]
* trnD-GUC (71430809): tRNA Asp [K14221]
* TRNAC-GCA (108170985): tRNA Cys [K14222]
* TRNAC-GCA (108171171): tRNA Cys [K14222]
* TRNAC-GCA (108174330): tRNA Cys [K14222]
* tRNA-Cys (GCA) (13630219): tRNA Cys [K14222]
* trnC-GCA (71430806): tRNA Cys [K14222]
* TRNAQ-UUG (108169383): tRNA Gln [K14223]
* TRNAQ-CUG (108170080): tRNA Gln [K14223]
* TRNAQ-CUG (108170984): tRNA Gln [K14223]
* TRNAQ-UUG (108172063): tRNA Gln [K14223]
* TRNAQ-CUG (108172195): tRNA Gln [K14223]
* TRNAQ-UUG (108172231): tRNA Gln [K14223]
* TRNAQ-UUG (108172271): tRNA Gln [K14223]
* TRNAQ-CUG (108173122): tRNA Gln [K14223]
* TRNAQ-CUG (108173135): tRNA Gln [K14223]
* TRNAQ-UUG (108173290): tRNA Gln [K14223]
* TRNAQ-UUG (108173634): tRNA Gln [K14223]
* TRNAQ-CUG (108173780): tRNA Gln [K14223]
* TRNAQ-UUG (108173960): tRNA Gln [K14223]
* TRNAQ-UUG (108173973): tRNA Gln [K14223]
* TRNAQ-CUG (108174196): tRNA Gln [K14223]
* TRNAQ-CUG (108174200): tRNA Gln [K14223]
* TRNAQ-CUG (108174686): tRNA Gln [K14223]
* TRNAQ-UUG (108175164): tRNA Gln [K14223]
* TRNAQ-CUG (114819906): tRNA Gln [K14223]
* tRNA-Gln (UUG) (13630226): tRNA Gln [K14223]
* TRNAQ-CUG (139198497): tRNA Gln [K14223]
* trnQ-UUG (71430792): tRNA Gln [K14223]
* TRNAE-UUC (108169643): tRNA Glu [K14224]
* TRNAE-UUC (108169651): tRNA Glu [K14224]
* TRNAE-UUC (108170210): tRNA Glu [K14224]
* TRNAE-CUC (108170530): tRNA Glu [K14224]
* TRNAE-UUC (108170536): tRNA Glu [K14224]
* TRNAE-CUC (108170995): tRNA Glu [K14224]
* TRNAE-UUC (108171000): tRNA Glu [K14224]
* TRNAE-UUC (108171158): tRNA Glu [K14224]
* TRNAE-CUC (108171432): tRNA Glu [K14224]
* TRNAE-UUC (108171443): tRNA Glu [K14224]
* TRNAE-CUC (108171506): tRNA Glu [K14224]
* TRNAE-UUC (108171524): tRNA Glu [K14224]
* TRNAE-CUC (108172180): tRNA Glu [K14224]
* TRNAE-CUC (108172587): tRNA Glu [K14224]
* TRNAE-UUC (108173130): tRNA Glu [K14224]
* TRNAE-CUC (108173294): tRNA Glu [K14224]
* TRNAE-CUC (108173302): tRNA Glu [K14224]
* TRNAE-CUC (108173492): tRNA Glu [K14224]
* TRNAE-CUC (108173497): tRNA Glu [K14224]
* TRNAE-CUC (108173499): tRNA Glu [K14224]
* TRNAE-CUC (108173503): tRNA Glu [K14224]
* TRNAE-CUC (108173630): tRNA Glu [K14224]
* TRNAE-CUC (108173964): tRNA Glu [K14224]
* TRNAE-CUC (108173966): tRNA Glu [K14224]
* TRNAE-UUC (108173967): tRNA Glu [K14224]
* TRNAE-UUC (108173968): tRNA Glu [K14224]
* TRNAE-CUC (108174185): tRNA Glu [K14224]
* TRNAE-CUC (108174206): tRNA Glu [K14224]
* TRNAE-CUC (108174453): tRNA Glu [K14224]
* TRNAE-CUC (108174698): tRNA Glu [K14224]
* TRNAE-UUC (108174712): tRNA Glu [K14224]
* TRNAE-CUC (108174947): tRNA Glu [K14224]
* TRNAE-CUC (108174948): tRNA Glu [K14224]
* TRNAE-CUC (108174951): tRNA Glu [K14224]
* TRNAE-CUC (114819383): tRNA Glu [K14224]
* TRNAE-CUC (114823830): tRNA Glu [K14224]
* tRNA-Glu (UUC) (13630192): tRNA Glu [K14224]
* TRNAE-CUC (139189087): tRNA Glu [K14224]
* TRNAE-UUC (139189739): tRNA Glu [K14224]
* trnE-UUC (71430811): tRNA Glu [K14224]
* tRNA-Gly (GCC) (13630215): tRNA Gly [K14225]
* TRNAH-GUG (108169948): tRNA His [K14226]
* TRNAH-GUG (108170042): tRNA His [K14226]
* TRNAH-GUG (108170301): tRNA His [K14226]
* TRNAH-GUG (108173121): tRNA His [K14226]
* TRNAH-GUG (108173299): tRNA His [K14226]
* TRNAH-GUG (108173483): tRNA His [K14226]
* TRNAH-GUG (108174191): tRNA His [K14226]
* TRNAH-GUG (108174312): tRNA His [K14226]
* TRNAH-GUG (108174327): tRNA His [K14226]
* TRNAH-GUG (108174451): tRNA His [K14226]
* TRNAH-GUG (108174703): tRNA His [K14226]
* TRNAH-GUG (108174956): tRNA His [K14226]
* TRNAH-GUG (108175168): tRNA His [K14226]
* tRNA-His (GUG) (13630225): tRNA His [K14226]
* trnH-GUG (71430787): tRNA His [K14226]
* TRNAI-AAU (108169386): tRNA Ile [K14227]
* TRNAI-AAU (108169388): tRNA Ile [K14227]
* TRNAI-AAU (108169663): tRNA Ile [K14227]
* TRNAI-AAU (108169664): tRNA Ile [K14227]
* TRNAI-AAU (108169946): tRNA Ile [K14227]
* TRNAI-AAU (108170315): tRNA Ile [K14227]
* TRNAI-AAU (108170537): tRNA Ile [K14227]
* TRNAI-AAU (108170979): tRNA Ile [K14227]
* TRNAI-AAU (108171061): tRNA Ile [K14227]
* TRNAI-AAU (108172756): tRNA Ile [K14227]
* TRNAI-AAU (108172837): tRNA Ile [K14227]
* TRNAI-AAU (108173481): tRNA Ile [K14227]
* TRNAI-AAU (108173623): tRNA Ile [K14227]
* TRNAI-AAU (108173642): tRNA Ile [K14227]
* TRNAI-AAU (108174199): tRNA Ile [K14227]
* TRNAI-AAU (108174319): tRNA Ile [K14227]
* TRNAI-AAU (108174970): tRNA Ile [K14227]
* TRNAI-UAU (114823833): tRNA Ile [K14227]
* TRNAI-AAU (114823834): tRNA Ile [K14227]
* TRNAI-AAU (114825319): tRNA Ile [K14227]
* TRNAI-AAU (114825320): tRNA Ile [K14227]
* trnI-GAU (71430879): tRNA Ile [K14227]
* trnI-GAU (71430906): tRNA Ile [K14227]
* tRNA-Lys (UUU) (13630189): tRNA Lys [K14229]
* tRNA-Met (CAU) (13630182): tRNA Met [K14230]
* tRNA-Ile (CAU) (13630191): tRNA Met [K14230]
* tRNA-fMet (CAU) (13630210): tRNA Met [K14230]
* tRNA-fMet (CAU) (13630217): tRNA Met [K14230]
* TRNAF-GAA (108169652): tRNA Phe [K14231]
* TRNAF-GAA (108170458): tRNA Phe [K14231]
* TRNAF-GAA (108172860): tRNA Phe [K14231]
* TRNAF-GAA (108173134): tRNA Phe [K14231]
* TRNAF-GAA (108173292): tRNA Phe [K14231]
* TRNAF-GAA (108173295): tRNA Phe [K14231]
* TRNAF-GAA (108173304): tRNA Phe [K14231]
* TRNAF-GAA (108173487): tRNA Phe [K14231]
* TRNAF-GAA (108173624): tRNA Phe [K14231]
* TRNAF-GAA (108173958): tRNA Phe [K14231]
* TRNAF-GAA (108173970): tRNA Phe [K14231]
* TRNAF-GAA (108174317): tRNA Phe [K14231]
* TRNAF-GAA (108174458): tRNA Phe [K14231]
* TRNAF-GAA (114820818): tRNA Phe [K14231]
* tRNA-Phe (GAA) (13630190): tRNA Phe [K14231]
* tRNA-Phe (GAA) (13630231): tRNA Phe [K14231]
* tRNA-Phe (GAA) (13630234): tRNA Phe [K14231]
* TRNAF-GAA (139190270): tRNA Phe [K14231]
* TRNAF-GAA (139197278): tRNA Phe [K14231]
* trnF-GAA (71430827): tRNA Phe [K14231]
* TRNAP-CGG (108169389): tRNA Pro [K14232]
* TRNAP-UGG (108169781): tRNA Pro [K14232]
* TRNAP-AGG (108169791): tRNA Pro [K14232]
* TRNAP-AGG (108169792): tRNA Pro [K14232]
* TRNAP-UGG (108169944): tRNA Pro [K14232]
* TRNAP-AGG (108170177): tRNA Pro [K14232]
* TRNAP-UGG (108170976): tRNA Pro [K14232]
* TRNAP-UGG (108171154): tRNA Pro [K14232]
* TRNAP-UGG (108171588): tRNA Pro [K14232]
* TRNAP-UGG (108171816): tRNA Pro [K14232]
* TRNAP-UGG (108172198): tRNA Pro [K14232]
* TRNAP-UGG (108172584): tRNA Pro [K14232]
* TRNAP-UGG (108172585): tRNA Pro [K14232]
* TRNAP-UGG (108172586): tRNA Pro [K14232]
* TRNAP-AGG (108173119): tRNA Pro [K14232]
* TRNAP-UGG (108173123): tRNA Pro [K14232]
* TRNAP-AGG (108173137): tRNA Pro [K14232]
* TRNAP-AGG (108173288): tRNA Pro [K14232]
* TRNAP-CGG (108173293): tRNA Pro [K14232]
* TRNAP-AGG (108173785): tRNA Pro [K14232]
* TRNAP-UGG (108173956): tRNA Pro [K14232]
* TRNAP-UGG (108173963): tRNA Pro [K14232]
* TRNAP-AGG (108174189): tRNA Pro [K14232]
* TRNAP-AGG (108174309): tRNA Pro [K14232]
* TRNAP-AGG (108174697): tRNA Pro [K14232]
* TRNAP-AGG (108174715): tRNA Pro [K14232]
* TRNAP-AGG (108174950): tRNA Pro [K14232]
* TRNAP-CGG (108174966): tRNA Pro [K14232]
* TRNAP-CGG (108174982): tRNA Pro [K14232]
* TRNAP-UGG (108175169): tRNA Pro [K14232]
* TRNAP-AGG (108175184): tRNA Pro [K14232]
* tRNA-Pro (GGG) (13630206): tRNA Pro [K14232]
* tRNA-Pro (UGG) (13630212): tRNA Pro [K14232]
* trnP-UGG (71430848): tRNA Pro [K14232]
* tRNA-Ser (UGA) (13630236): tRNA Ser [K14233]
* TRNAW-CCA (108169790): tRNA Trp [K14235]
* TRNAW-CCA (108171216): tRNA Trp [K14235]
* TRNAW-CCA (108171766): tRNA Trp [K14235]
* TRNAW-CCA (108172081): tRNA Trp [K14235]
* TRNAW-CCA (108173286): tRNA Trp [K14235]
* TRNAW-CCA (108173305): tRNA Trp [K14235]
* TRNAW-CCA (108173480): tRNA Trp [K14235]
* TRNAW-CCA (108173640): tRNA Trp [K14235]
* TRNAW-CCA (108173792): tRNA Trp [K14235]
* TRNAW-CCA (108174320): tRNA Trp [K14235]
* TRNAW-CCA (108174448): tRNA Trp [K14235]
* TRNAW-CCA (108174688): tRNA Trp [K14235]
* TRNAW-CCA (108174945): tRNA Trp [K14235]
* TRNAW-CCA (114824290): tRNA Trp [K14235]
* tRNA-Trp (CCA) (13630233): tRNA Trp [K14235]
* TRNAW-CCA (139193280): tRNA Trp [K14235]
* trnW-CCA (71430847): tRNA Trp [K14235]
* TRNAY-GUA (108169667): tRNA Tyr [K14236]
* TRNAY-GUA (108169938): tRNA Tyr [K14236]
* TRNAY-GUA (108169965): tRNA Tyr [K14236]
* TRNAY-GUA (108171430): tRNA Tyr [K14236]
* TRNAY-GUA (108171566): tRNA Tyr [K14236]
* TRNAY-GUA (108172062): tRNA Tyr [K14236]
* TRNAY-GUA (108173484): tRNA Tyr [K14236]
* TRNAY-GUA (108174183): tRNA Tyr [K14236]
* TRNAY-GUA (108174201): tRNA Tyr [K14236]
* TRNAY-GUA (108174307): tRNA Tyr [K14236]
* TRNAY-GUA (108174986): tRNA Tyr [K14236]
* TRNAY-GUA (114827231): tRNA Tyr [K14236]
* tRNA-Tyr (GUA) (13630197): tRNA Tyr [K14236]
* trnY-GUA (71430810): tRNA Tyr [K14236]
